EMBL GEMs Pelagibacterium luteolum CGMCC 1 10267: Murein Recycling
Organism: Pelagibacterium luteolum CGMCC 1 10267
15 reactions and 19 genes.
The model file names no subsystems; reactions are grouped by the subsystem or pathway that their identifiers have in BiGG, VMH, KEGG or MetaCyc, so a group may be only a fragment of its pathway.

1. Murein L,D-endopeptidase (murein3px3p) (periplasm)
   H2O + Two disacharide linked murein units, tripeptide crosslinked tripeptide (A2pm->A2pm) (middle of chain) => Two linked disacharide tripeptide murein units (uncrosslinked, middle of chain)  (periplasm)
   Genes: WP_090589456.1 or WP_090591504.1 or WP_090593388.1 or WP_090595950.1 or WP_090596248.1

2. Murein lytic transglycosylase (murein3p3p) (periplasm)
   Two linked disacharide tripeptide murein units (uncrosslinked, middle of chain) => 2 N-Acetyl-D-glucosamine(anhydrous)N-Acetylmuramyl-tripeptide  (periplasm)
   Genes: WP_090593060.1 or WP_090595010.1 or WP_090595072.1 or WP_090597604.1

3. N-Acetyl-D-glucosamine(anhydrous)N-Acetylmuramyl-tripeptide amidase (periplasm)
   N-Acetyl-D-glucosamine(anhydrous)N-Acetylmuramyl-tripeptide + H2O => L-alanine-D-glutamate-meso-2,6-diaminoheptanedioate + N-Acetyl-D-glucosamine(anhydrous)N-Acetylmuramic acid  (periplasm)
   Genes: WP_090596152.1

4. Tripeptide (LalaDgluMdap) transport via ABC system (periplasm)
   ATP [cytosol] + H2O [cytosol] + L-alanine-D-glutamate-meso-2,6-diaminoheptanedioate [periplasm] => L-alanine-D-glutamate-meso-2,6-diaminoheptanedioate [cytosol] + ADP [cytosol] + H+ [cytosol] + Phosphate [cytosol]
   Genes: WP_090596965.1 and WP_090596967.1 and WP_090596969.1 and WP_090597058.1 and WP_090597060.1

5. UDP-N-acetylmuramate:L-alanyl-gamma-D-glutamyl-meso-diaminopimelate ligase
   L-alanine-D-glutamate-meso-2,6-diaminoheptanedioate + ATP + UDP-N-acetylmuramate => ADP + H+ + Phosphate + UDP-N-acetylmuramoyl-L-alanyl-D-gamma-glutamyl-meso-2,6-diaminopimelate  (cytosol)

6. GlcNAc-anhMurNAc transport in via proton symport (periplasm)
   N-Acetyl-D-glucosamine(anhydrous)N-Acetylmuramic acid [periplasm] + H+ [periplasm] => N-Acetyl-D-glucosamine(anhydrous)N-Acetylmuramic acid [cytosol] + H+ [cytosol]

7. N-Acetyl-D-glucosamine(anhydrous)N-Acetylmuramyl beta -1,4-N-acetylglucosaminidase
   N-Acetyl-D-glucosamine(anhydrous)N-Acetylmuramic acid + H2O => N-Acetyl-D-glucosamine + 1,6-anhydrous-N-Acetylmuramate  (cytosol)
   Genes: WP_090589926.1 or WP_090593893.1

8. N-acetylglucosamine kinase, EC 2.7.1.59
   N-Acetyl-D-glucosamine + ATP => N-Acetyl-D-glucosamine 6-phosphate + ADP + H+  (cytosol)
   Genes: WP_090597484.1

9. 1,6-anhydrous-N-Acetylmuramate kinase
   1,6-anhydrous-N-Acetylmuramate + ATP + H2O => N-acetylmuramate 6-phosphate + ADP + H+  (cytosol)
   Genes: WP_090595594.1

10. Murein L,D-endopeptidase (murein5px3p) (periplasm)
   H2O + Two disacharide linked murein units, pentapeptide corsslinked tripeptide (A2pm->A2pm) (middle of chain) => Two linked disacharide pentapeptide and tripeptide murein units (uncrosslinked, middle of chain)  (periplasm)
   Genes: WP_090589456.1 or WP_090591504.1 or WP_090593388.1 or WP_090595950.1 or WP_090596248.1

11. Murein lytic transglycosylase (murein4p4p) (periplasm)
   Two linked disacharide tetrapeptide murein units (uncrosslinked, middle of chain) => 2 N-Acetyl-D-glucosamine(anhydrous)N-Acetylmuramyl-tetrapeptide  (periplasm)
   Genes: WP_090593060.1 or WP_090595010.1 or WP_090595072.1 or WP_090597604.1

12. N-Acetyl-D-glucosamine(anhydrous)N-Acetylmuramyl-tetrapeptide amidase (periplasm)
   N-Acetyl-D-glucosamine(anhydrous)N-Acetylmuramyl-tetrapeptide + H2O => L-alanine-D-glutamate-meso-2,6-diaminoheptanedioate-D-alanine + N-Acetyl-D-glucosamine(anhydrous)N-Acetylmuramic acid  (periplasm)
   Genes: WP_090596152.1

13. Tetrapeptide (LalaDgluMdapDala) transport via ABC system (periplasm)
   ATP [cytosol] + H2O [cytosol] + L-alanine-D-glutamate-meso-2,6-diaminoheptanedioate-D-alanine [periplasm] => L-alanine-D-glutamate-meso-2,6-diaminoheptanedioate-D-alanine [cytosol] + ADP [cytosol] + H+ [cytosol] + Phosphate [cytosol]
   Genes: WP_090596965.1 and WP_090596967.1 and WP_090596969.1 and WP_090597058.1 and WP_090597060.1

14. Tetrapeptide L,D-carboxypeptidase
   L-alanine-D-glutamate-meso-2,6-diaminoheptanedioate-D-alanine + H2O => L-alanine-D-glutamate-meso-2,6-diaminoheptanedioate + D-Alanine  (cytosol)

15. Murein lytic transglycosylase (murein4p3p) (periplasm)
   Two linked disacharide tetrapeptide and tripeptide murein units (uncrosslinked, middle of chain) => N-Acetyl-D-glucosamine(anhydrous)N-Acetylmuramyl-tripeptide + N-Acetyl-D-glucosamine(anhydrous)N-Acetylmuramyl-tetrapeptide  (periplasm)
   Genes: WP_090593060.1 or WP_090595010.1 or WP_090595072.1 or WP_090597604.1